Pathway: Pyruvate metabolism - Candidatus Doolittlea endobia
KEGG pathway den00620
Organism: Candidatus Doolittlea endobia (Prokaryotes > Bacteria > Enterobacteria > Doolittlea)
The steps and any description are KEGG's general ones. This genome's genes are matched to them by orthology.
Class: Metabolism > Carbohydrate metabolism

Pyruvate oxidation, pyruvate => acetyl-CoA (module M00307, complete in this genome):
1) Pyruvate + Thiamin diphosphate => 2-(alpha-Hydroxyethyl)thiamine diphosphate. Pyruvate + Thiamin diphosphate <=> 2-(alpha-Hydroxyethyl)thiamine diphosphate + CO2 (R00014, EC 1.2.4.1). Catalysed by pyruvate dehydrogenase E1 component: aceE (MHIR_DE00226).
2) 2-(alpha-Hydroxyethyl)thiamine diphosphate + Enzyme N6-(lipoyl)lysine <=> [Dihydrolipoyllysine-residue acetyltransferase] S-acetyldihydrolipoyllysine + Thiamin diphosphate (R03270, EC 1.2.4.1). Catalysed by pyruvate dehydrogenase E1 component: aceE.
3) [Dihydrolipoyllysine-residue acetyltransferase] S-acetyldihydrolipoyllysine <=> Acetyl-CoA + Enzyme N6-(dihydrolipoyl)lysine. Acetyl-CoA + Enzyme N6-(dihydrolipoyl)lysine <=> CoA + [Dihydrolipoyllysine-residue acetyltransferase] S-acetyldihydrolipoyllysine (R02569, EC 2.3.1.12). Catalysed by pyruvate dehydrogenase E2 component (dihydrolipoyllysine-residue acetyltransferase): aceF (MHIR_DE00225).
Alternative to steps 1-3: Pyruvate => Acetyl-CoA. Pyruvate + CoA + NAD+ <=> Acetyl-CoA + CO2 + NADH + H+ (R00209, EC 1.2.1.104). Catalysed by pyruvate dehydrogenase E1 component: aceE; dihydrolipoyl dehydrogenase: lpdA (MHIR_DE00224); pyruvate dehydrogenase E2 component (dihydrolipoyllysine-residue acetyltransferase): aceF.
4) Enzyme N6-(dihydrolipoyl)lysine <=> Enzyme N6-(lipoyl)lysine. Enzyme N6-(dihydrolipoyl)lysine + NAD+ <=> Enzyme N6-(lipoyl)lysine + NADH + H+ (R07618, EC 1.8.1.4). Catalysed by dihydrolipoyl dehydrogenase: lpdA.

Phosphate acetyltransferase-acetate kinase pathway, acetyl-CoA => acetate (module M00579, complete in this genome):
1) Acetyl-CoA <=> Acetyl phosphate. Acetyl-CoA + Orthophosphate <=> CoA + Acetyl phosphate (R00230, EC 2.3.1.8). Catalysed by phosphate acetyltransferase: pta (MHIR_DE00511).
2) Acetyl phosphate <=> Acetate. ATP + Acetate <=> ADP + Acetyl phosphate (R00315, EC 2.7.2.1). Catalysed by acetate kinase: ackA (MHIR_DE00510).

Further reactions:
Phosphoenolpyruvate => Pyruvate. ATP + Pyruvate <=> ADP + Phosphoenolpyruvate (R00200, EC 2.7.1.40). Catalysed by pyruvate kinase: pykA (MHIR_DE00337).
Acetyl-CoA => Malonyl-CoA. ATP + Acetyl-CoA + HCO3- <=> ADP + Orthophosphate + Malonyl-CoA (R00742, EC 6.4.1.2). Catalysed by acetyl-CoA carboxylase, biotin carboxylase subunit: accC (MHIR_DE00316); acetyl-CoA carboxylase carboxyl transferase subunit alpha: accA (MHIR_DE00704); acetyl-CoA carboxylase carboxyl transferase subunit beta: accD (MHIR_DE00477); acetyl-CoA carboxylase biotin carboxyl carrier protein: accB_1 (MHIR_DE00187).
Phosphoenolpyruvate => Pyruvate. Nucleoside triphosphate + Pyruvate <=> NDP + Phosphoenolpyruvate (R02320, EC 2.7.1.40). Catalysed by pyruvate kinase: pykA.

Modules complete in this genome:
Phosphate acetyltransferase-acetate kinase pathway, acetyl-CoA => acetate (M00579)
Pyruvate oxidation, pyruvate => acetyl-CoA (M00307)
